# Bifidobacterium breve NRBB19

Carbohydrate-active enzymes of this genome, by CAZy family (locus or protein name [GenBank protein]).
Taxonomy ID: 1685
Lineage: cellular organisms; Bacteria; Bacillati; Actinomycetota; Actinomycetes; Bifidobacteriales; Bifidobacteriaceae; Bifidobacterium
Glycoside Hydrolases (GH) in 57 proteins; GlycosylTransferases (GT) in 24 proteins; Carbohydrate Esterases (CE) in 2 proteins; Carbohydrate-Binding Modules (CBM) in 9 proteins

GH1
  NRBB19_1653 [AUE11700.1]
GH2
  NRBB19_1543 [AUE11593.1]
  NRBB19_0010 [AUE10104.1]
GH3
  NRBB19_1470 [AUE11522.1]
  NRBB19_0754 [AUE10826.1]
  NRBB19_1909 [AUE11947.1]
  NRBB19_1446 [AUE11498.1]
  NRBB19_1154 [AUE11213.1]
  NRBB19_1913 [AUE11951.1]
GH5
  NRBB19_1155 [AUE11214.1]
  NRBB19_1453 [AUE11505.1]
GH13
  NRBB19_0575 [AUE10653.1]
  NRBB19_0312 [AUE10396.1]
  NRBB19_0029 (fragment) [AUE10122.1]
  NRBB19_1866 [AUE11906.1]
  NRBB19_0121 [AUE10210.1]
  NRBB19_0028 (fragment) [AUE10121.1]
  NRBB19_0878 [AUE10948.1]
  NRBB19_0380 (fragment) [AUE10463.1]
  NRBB19_0030 (fragment) [AUE10123.1]
  NRBB19_0133 (fragment) [AUE10222.1]
  NRBB19_0127 [AUE10216.1]
GH13+CBM25+CBM41+CBM41+CBM48+GH13
  NRBB19_0140 [AUE10229.1]
GH18
  NRBB19_1153 [AUE11212.1]
GH18+CBM5
  NRBB19_0659 [AUE10733.1]
GH20
  NRBB19_1549 [AUE11598.1]
GH25
  NRBB19_1813 [AUE11855.1]
GH31
  NRBB19_0025 [AUE10118.1]
GH32
  NRBB19_0023 [AUE10116.1]
  NRBB19_1339 [AUE11397.1]
GH33
  NRBB19_0199 [AUE10285.1]
GH36
  NRBB19_1871 [AUE11911.1]
  NRBB19_0302 [AUE10386.1]
GH38
  NRBB19_1159 [AUE11218.1]
  NRBB19_1160 [AUE11219.1]
GH42
  NRBB19_0547 [AUE10626.1]
  NRBB19_1831 [AUE11871.1]
  NRBB19_0445 [AUE10526.1]
GH43
  NRBB19_1826 [AUE11866.1]
GH53+CBM61
  NRBB19_0447 [AUE10528.1]
GH77
  NRBB19_1648 [AUE11695.1]
  NRBB19_0132 [AUE10221.1]
GH78
  NRBB19_1458 [AUE11510.1]
GH85
  NRBB19_1150 [AUE11210.1]
GH95
  NRBB19_1302 [AUE11360.1]
GH112
  NRBB19_1579 [AUE11627.1]
GH125
  NRBB19_1145 [AUE11205.1]
GH127
  NRBB19_0261 (fragment) [AUE10345.1]
  NRBB19_1834 (fragment) [AUE11874.1]
GH129
  NRBB19_0953 [AUE11022.1]
GH172
  NRBB19_0038 [AUE10130.1]
GH176
  NRBB19_1769 [AUE11813.1]
GH184
  NRBB19_0892 [AUE10962.1]
GHnc
  NRBB19_0495 [AUE10574.1]
GT2
  NRBB19_0472 [AUE10552.1]
  NRBB19_1793 [AUE11836.1]
  NRBB19_1536 [AUE11587.1]
  NRBB19_0101 [AUE10191.1]
  NRBB19_0658 [AUE10732.1]
  NRBB19_1902 [AUE11941.1]
  NRBB19_0249 [AUE10333.1]
  NRBB19_1807 [AUE11849.1]
  NRBB19_1342 [AUE11400.1]
  NRBB19_1534 [AUE11585.1]
  NRBB19_0475 [AUE10555.1]
GT4
  NRBB19_0624 [AUE10701.1]
  NRBB19_0470 [AUE10550.1]
  NRBB19_0469 (fragment) [AUE10549.1]
  NRBB19_0052 [AUE10144.1]
  NRBB19_0955 [AUE11024.1]
GT28
  NRBB19_1271 [AUE11329.1]
GT35
  NRBB19_0860 (fragment) [AUE10930.1]
  NRBB19_0077 [AUE10168.1]
GT51
  NRBB19_0506 [AUE10585.1]
  NRBB19_0194 [AUE10280.1]
GT119
  NRBB19_1272 [AUE11330.1]
  NRBB19_0087 [AUE10178.1]
GTnc
  NRBB19_0774 [AUE10846.1]
CE9
  NRBB19_0861 [AUE10931.1]
  NRBB19_1260 [AUE11318.1]
CBM48+GH13
  NRBB19_0799 [AUE10871.1]
  NRBB19_0781 [AUE10853.1]
  NRBB19_1645 [AUE11692.1]
CBM50
  NRBB19_1284 [AUE11342.1]